Organism: Miscanthus sinensis
Source: MapMan bin assignment (PLAZA 5.0)

Genes assigned to this bin (4):
Misin07G371000, Misin11G080900, Misin08G161000, Misin12G081900

MapMan bin: Protein modification > cysteine disulfide formation > endoplasmic reticulum > protein disulfide isomerase (PDI-B)
Identifier: 18.12.1.3
Parent bin: Protein modification > cysteine disulfide formation > endoplasmic reticulum
